Lysine biosynthesis - Gluconobacter albidus
KEGG pathway gal00300
Organism: Gluconobacter albidus (Prokaryotes > Bacteria > Alphaproteobacteria > Gluconobacter)
Genes are placed on KEGG's reference pathway by orthology. The organism may not use every step.
Class: Metabolism > Amino acid metabolism

Lysine biosynthesis, succinyl-DAP pathway, aspartate => lysine (module M00016, complete in this genome)
1) L-Aspartate => 4-Phospho-L-aspartate. ATP + L-Aspartate <=> ADP + 4-Phospho-L-aspartate (R00480, EC 2.7.2.4). Catalysed by aspartate kinase: A0U94_07180.
2) 4-Phospho-L-aspartate => L-Aspartate 4-semialdehyde. L-Aspartate 4-semialdehyde + Orthophosphate + NADP+ <=> 4-Phospho-L-aspartate + NADPH + H+ (R02291, EC 1.2.1.11). Catalysed by aspartate-semialdehyde dehydrogenase: A0U94_11865.
3) L-Aspartate 4-semialdehyde => (2S,4S)-4-Hydroxy-2,3,4,5-tetrahydrodipicolinate. L-Aspartate 4-semialdehyde + Pyruvate <=> (2S,4S)-4-Hydroxy-2,3,4,5-tetrahydrodipicolinate + H2O (R10147, EC 4.3.3.7). Catalysed by 4-hydroxy-tetrahydrodipicolinate synthase: A0U94_01415, A0U94_01455, A0U94_07300.
4) (2S,4S)-4-Hydroxy-2,3,4,5-tetrahydrodipicolinate => 2,3,4,5-Tetrahydrodipicolinate. 2,3,4,5-Tetrahydrodipicolinate + NAD+ + H2O <=> (2S,4S)-4-Hydroxy-2,3,4,5-tetrahydrodipicolinate + NADH + H+ (R04198, EC 1.17.1.8). Catalysed by 4-hydroxy-tetrahydrodipicolinate reductase: A0U94_11800. Alternatively: 2,3,4,5-Tetrahydrodipicolinate + NADP+ + H2O <=> (2S,4S)-4-Hydroxy-2,3,4,5-tetrahydrodipicolinate + NADPH + H+ (R04199, EC 1.17.1.8). Catalysed by 4-hydroxy-tetrahydrodipicolinate reductase: A0U94_11800.
5) 2,3,4,5-Tetrahydrodipicolinate => N-Succinyl-2-L-amino-6-oxoheptanedioate. Succinyl-CoA + 2,3,4,5-Tetrahydrodipicolinate + H2O <=> CoA + N-Succinyl-2-L-amino-6-oxoheptanedioate (R04365, EC 2.3.1.117). Catalysed by 2,3,4,5-tetrahydropyridine-2,6-dicarboxylate N-succinyltransferase: A0U94_03270.
6) N-Succinyl-2-L-amino-6-oxoheptanedioate <=> N-Succinyl-LL-2,6-diaminoheptanedioate. N-Succinyl-LL-2,6-diaminoheptanedioate + 2-Oxoglutarate <=> N-Succinyl-2-L-amino-6-oxoheptanedioate + L-Glutamate (R04475, EC 2.6.1.17). Catalysed by acetylornithine/N-succinyldiaminopimelate aminotransferase: A0U94_13740; N-succinyldiaminopimelate aminotransferase: A0U94_13155.
7) N-Succinyl-LL-2,6-diaminoheptanedioate => LL-2,6-Diaminoheptanedioate. N-Succinyl-LL-2,6-diaminoheptanedioate + H2O <=> Succinate + LL-2,6-Diaminoheptanedioate (R02734, EC 3.5.1.18). Catalysed by succinyl-diaminopimelate desuccinylase: A0U94_03275, A0U94_01480.
8) LL-2,6-Diaminoheptanedioate <=> meso-2,6-Diaminoheptanedioate (R02735, EC 5.1.1.7). Catalysed by diaminopimelate epimerase: A0U94_10455.
9) meso-2,6-Diaminoheptanedioate => L-Lysine. meso-2,6-Diaminoheptanedioate <=> L-Lysine + CO2 (R00451, EC 4.1.1.20). Catalysed by diaminopimelate decarboxylase: A0U94_03825.

Further reactions
* meso-2,6-Diaminoheptanedioate => UDP-N-acetylmuramoyl-L-alanyl-gamma-D-glutamyl-meso-2,6-diaminopimelate. ATP + UDP-N-acetylmuramoyl-L-alanyl-D-glutamate + meso-2,6-Diaminoheptanedioate <=> ADP + Orthophosphate + UDP-N-acetylmuramoyl-L-alanyl-gamma-D-glutamyl-meso-2,6-diaminopimelate (R02788, EC 6.3.2.13). Catalysed by UDP-N-acetylmuramoyl-L-alanyl-D-glutamate--2,6-diaminopimelate ligase: A0U94_07770.
* UDP-N-acetylmuramoyl-L-alanyl-gamma-D-glutamyl-meso-2,6-diaminopimelate => UDP-N-acetylmuramoyl-L-alanyl-D-glutamyl-6-carboxy-L-lysyl-D-alanyl-D-alanine. ATP + UDP-N-acetylmuramoyl-L-alanyl-gamma-D-glutamyl-meso-2,6-diaminopimelate + D-Alanyl-D-alanine <=> ADP + Orthophosphate + UDP-N-acetylmuramoyl-L-alanyl-D-glutamyl-6-carboxy-L-lysyl-D-alanyl-D-alanine (R04617, EC 6.3.2.10). Catalysed by UDP-N-acetylmuramoyl-tripeptide--D-alanyl-D-alanine ligase: A0U94_07775.
* L-Homoserine <=> L-Aspartate 4-semialdehyde. L-Homoserine + NAD+ <=> L-Aspartate 4-semialdehyde + NADH + H+ (R01773, EC 1.1.1.3). Catalysed by homoserine dehydrogenase: A0U94_01745.
* L-Homoserine <=> L-Aspartate 4-semialdehyde. L-Homoserine + NADP+ <=> L-Aspartate 4-semialdehyde + NADPH + H+ (R01775, EC 1.1.1.3). Catalysed by homoserine dehydrogenase: A0U94_01745.

Modules complete in this genome
* Lysine biosynthesis, succinyl-DAP pathway, aspartate => lysine (M00016)
